A KEGG organism pathway
Organism: Marinobacter salinisoli (Prokaryotes > Bacteria > other Gammaproteobacteria > Marinobacter)
The steps and any description are KEGG's general ones. This genome's genes are matched to them by orthology.

[Reaction sequence 1]
(1) Oxaloacetate + Propanoyl-CoA <=> 2-Methylcitrate. 2-Methylcitrate + CoA <=> Propanoyl-CoA + Oxaloacetate + H2O (R00931, EC 2.3.3.5). Catalysed by 2-methylcitrate synthase: prpC (LPB19_10620).
(2) 2-Methylcitrate => 2-Methyl-trans-aconitate. 2-Methylcitrate <=> 2-Methyl-trans-aconitate + H2O (R11263, EC 4.2.1.117). Catalysed by 2-methylcitrate dehydratase (2-methyl-trans-aconitate forming): acnD (LPB19_10625).
(3) 2-Methyl-trans-aconitate <=> (Z)-But-2-ene-1,2,3-tricarboxylate (R11264, EC 5.3.3.-). Catalysed by 2-methylaconitate isomerase: prpF (LPB19_10630).
(4) (Z)-But-2-ene-1,2,3-tricarboxylate <=> (2S,3R)-3-Hydroxybutane-1,2,3-tricarboxylate. (2S,3R)-3-Hydroxybutane-1,2,3-tricarboxylate <=> (Z)-But-2-ene-1,2,3-tricarboxylate + H2O (R04425, EC 4.2.1.99). Catalysed by aconitate hydratase 2 / 2-methylisocitrate dehydratase: LPB19_09695.
(5) (2S,3R)-3-Hydroxybutane-1,2,3-tricarboxylate <=> Succinate. (2S,3R)-3-Hydroxybutane-1,2,3-tricarboxylate <=> Pyruvate + Succinate (R00409, EC 4.1.3.30). Catalysed by methylisocitrate lyase: prpB (LPB19_10615).
(6) Succinate => Fumarate. Quinone + Succinate <=> Hydroquinone + Fumarate (R02164, EC 1.3.5.1). Catalysed by succinate dehydrogenase flavoprotein subunit: LPB19_12745; succinate dehydrogenase iron-sulfur subunit: LPB19_12740; succinate dehydrogenase cytochrome b subunit: sdhC (LPB19_12755); succinate dehydrogenase membrane anchor subunit: sdhD (LPB19_12750).
(7) Fumarate => (S)-Malate. (S)-Malate <=> Fumarate + H2O (R01082, EC 4.2.1.2). Catalysed by fumarate hydratase, class I: LPB19_09275; fumarate hydratase, class II: LPB19_01500.
(8) (S)-Malate => Oxaloacetate. (S)-Malate + Quinone <=> Oxaloacetate + Hydroquinone (R00361, EC 1.1.5.4). Catalysed by malate dehydrogenase (quinone): mqo (LPB19_01450), mqo (LPB19_05200), LPB19_12025.

[Further reactions]
- Propenoyl-CoA <=> 3-Hydroxypropionyl-CoA. 3-Hydroxypropionyl-CoA <=> Propenoyl-CoA + H2O (R03045, EC 4.2.1.17). Catalysed by 3-hydroxyacyl-CoA dehydrogenase / enoyl-CoA hydratase / 3-hydroxybutyryl-CoA epimerase: LPB19_14020; 3-hydroxyacyl-CoA dehydrogenase / enoyl-CoA hydratase / 3-hydroxybutyryl-CoA epimerase / enoyl-CoA isomerase: fadB (LPB19_12805).
- 3-Oxopropanoate => Acetyl-CoA. 3-Oxopropanoate + CoA + NAD+ <=> Acetyl-CoA + CO2 + NADH + H+ (R00705, EC 1.2.1.18, 1.2.1.27). Catalysed by malonate-semialdehyde dehydrogenase (acetylating) / methylmalonate-semialdehyde dehydrogenase: LPB19_08530, LPB19_00900.
- 3-Oxopropanoate => Acetyl-CoA. 3-Oxopropanoate + CoA + NADP+ <=> Acetyl-CoA + CO2 + NADPH + H+ (R00706, EC 1.2.1.18). Catalysed by malonate-semialdehyde dehydrogenase (acetylating) / methylmalonate-semialdehyde dehydrogenase: LPB19_08530, LPB19_00900.
- Propanoyl-CoA <=> Propionyladenylate. Propionyladenylate + CoA <=> AMP + Propanoyl-CoA (R00926, EC 6.2.1.1, 6.2.1.17). Catalysed by acetyl-CoA synthetase: acs (LPB19_08135); propionyl-CoA synthetase: LPB19_10420.
- Propionyladenylate <=> Propanoate. ATP + Propanoate <=> Diphosphate + Propionyladenylate (R01354, EC 6.2.1.1, 6.2.1.17). Catalysed by acetyl-CoA synthetase: acs; propionyl-CoA synthetase: LPB19_10420.
- Propanoyl phosphate <=> Propanoyl-CoA. Propanoyl-CoA + Orthophosphate <=> Propanoyl phosphate + CoA (R00921, EC 2.3.1.8). Catalysed by phosphate acetyltransferase: pta (LPB19_12890).
- Thiamin diphosphate + 2-Oxobutanoate => 2-(alpha-Hydroxypropyl)thiamine diphosphate. 2-Oxobutanoate + Thiamin diphosphate <=> 2-(alpha-Hydroxypropyl)thiamine diphosphate + CO2 (R10996, EC 1.2.4.4). Catalysed by 2-oxoisovalerate dehydrogenase E1 component subunit alpha: pdhA (LPB19_08280); 2-oxoisovalerate dehydrogenase E1 component subunit beta: LPB19_08285.
- 2-(alpha-Hydroxypropyl)thiamine diphosphate + Enzyme N6-(lipoyl)lysine <=> Enzyme N6-(S-propyldihydrolipoyl)lysine + Thiamin diphosphate (R10997, EC 1.2.4.4). Catalysed by 2-oxoisovalerate dehydrogenase E1 component subunit alpha: pdhA; 2-oxoisovalerate dehydrogenase E1 component subunit beta: LPB19_08285.
- Enzyme N6-(S-propyldihydrolipoyl)lysine => Enzyme N6-(dihydrolipoyl)lysine + Propanoyl-CoA. Propanoyl-CoA + Enzyme N6-(dihydrolipoyl)lysine <=> CoA + Enzyme N6-(S-propyldihydrolipoyl)lysine (R10998, EC 2.3.1.168). Catalysed by 2-oxoisovalerate dehydrogenase E2 component (dihydrolipoyl transacylase): LPB19_08290.
- Enzyme N6-(dihydrolipoyl)lysine => Enzyme N6-(lipoyl)lysine. Enzyme N6-(dihydrolipoyl)lysine + NAD+ <=> Enzyme N6-(lipoyl)lysine + NADH + H+ (R07618, EC 1.8.1.4). Catalysed by dihydrolipoyl dehydrogenase: LPB19_01895, lpdA (LPB19_12725).
- Propanoate <=> Propanoyl phosphate. ATP + Propanoate <=> ADP + Propanoyl phosphate (R01353, EC 2.7.2.1). Catalysed by acetate kinase: LPB19_12885.
- Propenoyl-CoA => Propanoyl-CoA. Propanoyl-CoA + NADP+ <=> Propenoyl-CoA + NADPH + H+ (R00919, EC 1.3.1.-). Catalysed by acrylyl-CoA reductase (NADPH): LPB19_11280.
- 3-Oxopropanoate <=> beta-Alanine. L-Alanine + 3-Oxopropanoate <=> Pyruvate + beta-Alanine (R00907, EC 2.6.1.18). Catalysed by beta-alanine--pyruvate transaminase: LPB19_00905.
- beta-Alanine <=> 3-Oxopropanoate. beta-Alanine + 2-Oxoglutarate <=> 3-Oxopropanoate + L-Glutamate (R00908, EC 2.6.1.19). Catalysed by 4-aminobutyrate aminotransferase / (S)-3-amino-2-methylpropionate transaminase / 5-aminovalerate transaminase: gabT (LPB19_03925), gabT (LPB19_12045).
- Acetyl-CoA => Malonyl-CoA. ATP + Acetyl-CoA + HCO3- <=> ADP + Orthophosphate + Malonyl-CoA (R00742, EC 6.4.1.2). Catalysed by acetyl-CoA carboxylase, biotin carboxylase subunit: accC (LPB19_01720); acetyl-CoA carboxylase carboxyl transferase subunit alpha: accA (LPB19_13820); acetyl-CoA carboxylase carboxyl transferase subunit beta: LPB19_11150; acetyl-CoA carboxylase biotin carboxyl carrier protein: LPB19_01715.
- (S)-Methylmalonate semialdehyde => Propanoyl-CoA. (S)-Methylmalonate semialdehyde + CoA + NAD+ <=> Propanoyl-CoA + CO2 + NADH + H+ (R00935, EC 1.2.1.27). Catalysed by malonate-semialdehyde dehydrogenase (acetylating) / methylmalonate-semialdehyde dehydrogenase: LPB19_08530, LPB19_00900.
- Succinate <=> Succinyl-CoA. ATP + Succinate + CoA <=> ADP + Orthophosphate + Succinyl-CoA (R00405, EC 6.2.1.5). Catalysed by succinyl-CoA synthetase alpha subunit: sucD (LPB19_12715); succinyl-CoA synthetase beta subunit: sucC (LPB19_12720).

Name of this pathway: Propanoate metabolism - Marinobacter salinisoli
KEGG pathway msan00640
Class: Metabolism > Carbohydrate metabolism

[Modules complete in this genome]
- Methylcitrate cycle (M00982)
